Riboflavin/FAD biosynthesis in Methylocella silvestris BL2

Genome GCF_000021745.1 (Alphaproteobacteria); 8 of 12 orthologous groups present.

- ribA, GTP cyclohydrolase II (COG0807; EC 3.5.4.25): MSIL_RS04355 (WP_012589885.1, 429 aa)
- ArfB, 2-amino-5-formylamino-6-ribosylaminopyrimidin-4-one 5'-monophosphate deformylase (COG1402; EC 3.5.1.102): MSIL_RS05985 (WP_012590200.1, 268 aa)
- RibD1, Diaminohydroxyphosphoribosylaminopyrimidine deaminase (COG0117; EC 3.5.4.26): MSIL_RS10765 (WP_012591117.1, 370 aa)
- RibD2, 5-amino-6-(5-phosphoribosylamino)uracil reductase (COG1985; EC 1.1.1.193): MSIL_RS10765 (WP_012591117.1, 370 aa)
- RibB, 3,4-dihydroxy-2-butanone 4-phosphate synthase (COG0108; EC 4.1.99.12): MSIL_RS04355 (WP_012589885.1, 429 aa)
- RibE, 6,7-dimethyl-8-ribityllumazine synthase (COG0054; EC 2.5.1.78): MSIL_RS03365 (WP_012589702.1, 164 aa)
- RibC, Riboflavin synthase (COG0307; EC 2.5.1.9): MSIL_RS10760 (WP_012591116.1, 207 aa)
- RibF1, FAD synthase (COG0196; EC 2.7.7.2): MSIL_RS03475 (WP_012589723.1, 329 aa)
Not found in this genome: gch3 (COG2429), RibCA (COG1731), RifK (COG1339), RibL (COG0615)
